Glyoxylate and dicarboxylate metabolism in Staphylococcus caprae C87
Subsystem of AGORA 1.03 Staphylococcus caprae C87, a genome-scale metabolic model of Staphylococcus caprae C87. It holds 6 reactions and 11 genes.

reaction | equation | compartment | EC | gene rule | PMID
Formate Dehydrogenase | Formate + NAD+ => CO2 + NADH | cytosol | 1.2.1.2 | g.1456.peg.927 or g.1456.peg.1492 or g.1456.peg.945 | -
glu-L[c]:ferredoxin oxidoreductase (transaminating) | Oxidized ferredoxin + 2 L-glutamate(1-) <=> 2-Oxoglutarate + Reduced ferredoxin + L-glutamine | cytosol | - | 435838.3.peg.2014 | -
Glyoxylate Oxidase | glyoxylate + H2O + NAD+ => 2 H+ + NADH + oxalate(2-) | cytosol | - | g.1456.peg.394 or g.1456.peg.21 | -
Glycolate dehydrogenase (NAD) | glyoxylate + H+ + NADH => glycolate + NAD+ | cytosol | 1.1.1.26, 1.1.1.29, 1.1.1.79 | ((g.1456.peg.803 or g.1456.peg.1066) and (g.1456.peg.803 or g.1456.peg.1066)) or (g.1456.peg.803 or g.1456.peg.1066) | -
Glycolate Dehydrogenase (NADP) | glyoxylate + H+ + NADPH => glycolate + NADP+ | cytosol | 1.1.1.79 | (g.1456.peg.803 or g.1456.peg.1066) and (g.1456.peg.1066 or g.1456.peg.803) | -
Phosphoglycolate Phosphatase | 2-phosphonatoglycolate(3-) + H2O => glycolate + phosphate | cytosol | 3.1.3.18 | g.1456.peg.2073 or g.1456.peg.380 or g.1456.peg.537 | -